Pathway: Riboflavin metabolism - Antechinus flavipes (yellow-footed antechinus)
KEGG pathway afz00740
Organism: Antechinus flavipes (yellow-footed antechinus) (Eukaryotes > Animals > Mammals > other Metatheria)
Derived from the reference map by orthology, which does not show that the pathway is active here.
Class: Metabolism > Metabolism of cofactors and vitamins

[Reactions]
* Riboflavin => FMN. ATP + Riboflavin <=> ADP + FMN (R00549, EC 2.7.1.26). Catalysed by riboflavin kinase: 127549732, RFK (127562685).
* FMN => FAD. ATP + FMN <=> Diphosphate + FAD (R00161, EC 2.7.7.2). Catalysed by FAD synthetase: FLAD1 (127559838).
* FMN => Riboflavin. FMN + H2O <=> Riboflavin + Orthophosphate (R00548, EC 3.1.3.2). Catalysed by tartrate-resistant acid phosphatase type 5: ACP5 (127544778); low molecular weight phosphotyrosine protein phosphatase: ACP1 (127548571); lysosomal acid phosphatase: ACP2 (127541913).
* Riboflavin => Reduced riboflavin. Reduced riboflavin + NADP+ <=> Riboflavin + NADPH + H+ (R05707, EC 1.5.1.30). Catalysed by biliverdin reductase / flavin reductase: BLVRB (127556203).
* FAD => FMN. FAD + H2O <=> AMP + FMN (R00160, EC 3.6.1.9). Catalysed by ectonucleotide pyrophosphatase/phosphodiesterase family member 1/3: ENPP1 (127562211), ENPP3 (127562213).
* FAD => FADH2. FAD + NADPH + H+ <=> FADH2 + NADP+ (R09520, EC 1.5.1.30). Catalysed by biliverdin reductase / flavin reductase: BLVRB.
